One subsystem of EMBL GEMs Phormidesmis priestleyi ULC007, a genome-scale metabolic model of Phormidesmis priestleyi ULC007: 6 reactions and 7 genes.
The model file names no subsystems; reactions are grouped by the subsystem or pathway that their identifiers have in BiGG, VMH, KEGG or MetaCyc, so a group may be only a fragment of its pathway.

- Fumarate + H2O ⇌ L-Malate in the cytosol. Fumarase (EC 4.2.1.2), encoded by WP_073072783.1.
- L-Malate + Nicotinamide adenine dinucleotide ⇌ H+ + Nicotinamide adenine dinucleotide - reduced + Oxaloacetate in the cytosol. Malate dehydrogenase (EC 1.1.1.37), encoded by WP_073073851.1.
- Acetyl-CoA + H2O + Oxaloacetate → Citrate + Coenzyme A + H+ in the cytosol. Citrate synthase (EC 2.3.3.3), encoded by WP_073072652.1.
- Citrate ⇌ Isocitrate in the cytosol. Aconitase (EC 4.2.1.3), encoded by WP_073069988.1.
- Isocitrate + Nicotinamide adenine dinucleotide phosphate ⇌ 2-Oxoglutarate + CO2 + Nicotinamide adenine dinucleotide phosphate - reduced in the cytosol. Isocitrate dehydrogenase (NADP) (EC 1.1.1.42), encoded by WP_073071343.1.
- ATP + Coenzyme A + Succinate ⇌ ADP + Phosphate + Succinyl-CoA in the cytosol. Succinyl-CoA synthetase (ADP-forming) (EC 6.2.1.5), encoded by WP_073073765.1 and WP_073073767.1.

Genes: WP_073069988.1, WP_073072652.1, WP_073072783.1, WP_073071343.1, WP_073073851.1, WP_073073765.1, WP_073073767.1

Subsystem: Citric Acid Cycle